A KEGG organism pathway
Organism: Candidatus Symbiobacter mobilis (Prokaryotes > Bacteria > Betaproteobacteria > Symbiobacter)
Derived from the reference map by orthology, which does not show that the pathway is active here.

Interactions and regulation (reference wiring, genes placed by orthology)
* cheA-1 group (cheA-1, cheA-2, cheA-4, cheA-3, Cenrod_2139 [cheA]) activates cheY-1 group (cheY-1, cheY-2, cheY-3, cheY-5, cheY-4, cheY-6, Cenrod_1780 [cheY], Cenrod_1531 [cheY]), cheB-3 group (cheB-3, cheB-1, cheB-2, cheB-5, cheB-4, cheBR-2, cheBR-1, Cenrod_1263 [cheB], Cenrod_2640 [cheBR]) and cheV-1/cheV-2 by phosphorylation.
* cheB-3 group activates and inhibits tsr-2 group (tsr-2, wspA, Cenrod_0698 [mcp], Cenrod_0978 [mcp], Cenrod_1064 [mcp], Cenrod_1155 [mcp], Cenrod_1189 [mcp], Cenrod_1198 [mcp], Cenrod_1787 [mcp], Cenrod_1790 [mcp], Cenrod_1792 [mcp], Cenrod_1793 [mcp], Cenrod_1838 [mcp], Cenrod_1924 [mcp], Cenrod_2386 [mcp], Cenrod_0095 [mcp], Cenrod_0328 [mcp], Cenrod_0329 [mcp], Cenrod_0331 [mcp], Cenrod_0335 [mcp]) by demethylation.
* tsr-2 group activates the complex of cheW-1 group (cheW-1, cheW-2, cheW-3, cheW-5, cheW-6, cheW-4) + cheA-1 group.
* cheY-1 group acts indirectly on the complex of fliNY + fliM + fliG.
* cheY-1 group dissociates from Cenrod_1530 [cheC].
* Cenrod_1530 [cheC] binds cheD-1/cheD-2/Cenrod_1504 [cheD].
* cheD-1/cheD-2/Cenrod_1504 [cheD] activates tsr-2 group.
* The complex of fliNY + fliM + fliG acts indirectly on the complex of motA + motB.
* cheR-4 group (cheR-4, cheR-1, cheR-2, cheR-3, cheR-6, cheR-5, cheBR-2, cheBR-1, Cenrod_2640 [cheBR]) activates and inhibits tsr-2 group by methylation.
* cheZ-2/cheZ-1 inhibits cheY-1 group by dephosphorylation.
* fliNY inhibits cheY-1 group by dephosphorylation.
* D-Ribose activates rbsB-2/rbsB-1.

Genes
* Cenrod_0698: methyl-accepting chemotaxis protein [K03406]
* tsr-2 (Cenrod_1479): methyl-accepting chemotaxis protein [K03406]
* Cenrod_0978: methyl-accepting chemotaxis protein [K03406]
* Cenrod_1064: methyl-accepting chemotaxis protein [K03406]
* Cenrod_1155: methyl-accepting chemotaxis protein [K03406]
* Cenrod_1189: methyl-accepting chemotaxis protein [K03406]
* Cenrod_1198: methyl-accepting chemotaxis protein [K03406]
* Cenrod_1787: methyl-accepting chemotaxis protein [K03406]
* Cenrod_1790: methyl-accepting chemotaxis protein [K03406]
* Cenrod_1792: methyl-accepting chemotaxis protein [K03406]
* Cenrod_1793: methyl-accepting chemotaxis protein [K03406]
* Cenrod_1838: methyl-accepting chemotaxis protein [K03406]
* Cenrod_1924: methyl-accepting chemotaxis protein [K03406]
* Cenrod_2386: methyl-accepting chemotaxis protein [K03406]
* Cenrod_0095: methyl-accepting chemotaxis protein [K03406]
* Cenrod_0328: methyl-accepting chemotaxis protein [K03406]
* Cenrod_0329: methyl-accepting chemotaxis protein [K03406]
* Cenrod_0331: methyl-accepting chemotaxis protein [K03406]
* Cenrod_0335: methyl-accepting chemotaxis protein [K03406]
* wspA (Cenrod_1883): methyl-accepting chemotaxis protein WspA [K03406]
* rbsB-2 (Cenrod_1125): ribose transporter substrate-binding protein [K10439]
* rbsB-1 (Cenrod_0642): ribose transporter substrate-binding protein [K10439]
* cheA-1 (Cenrod_0332): chemotaxis histidine kinase CheA [K03407; EC 2.7.13.3]
* cheA-2 (Cenrod_1195): chemotaxis histidine kinase CheA [K03407; EC 2.7.13.3]
* cheA-4 (Cenrod_1785): chemotaxis histidine kinase CheA [K03407; EC 2.7.13.3]
* cheA-3 (Cenrod_1731): chemotaxis histidine kinase CheA [K03407; EC 2.7.13.3]
* Cenrod_2139: chemotaxis histidine kinase-like protein [K03407; EC 2.7.13.3]
* cheW-1 (Cenrod_0330): chemotaxis protein CheW [K03408]
* cheW-2 (Cenrod_0363): chemotaxis protein CheW [K03408]
* cheW-3 (Cenrod_1190): chemotaxis protein CheW [K03408]
* cheW-5 (Cenrod_1788): chemotaxis protein CheW [K03408]
* cheW-6 (Cenrod_2134): chemotaxis protein CheW [K03408]
* cheW-4 (Cenrod_1732): chemotaxis protein CheW [K03408]
* cheY-1 (Cenrod_0334): chemotaxic protein CheY [K03413]
* cheY-2 (Cenrod_1194): chemotaxic protein CheY [K03413]
* cheY-3 (Cenrod_1197): chemotaxic protein CheY [K03413]
* cheY-5 (Cenrod_1730): chemotaxic protein CheY [K03413]
* cheY-4 (Cenrod_1299): chemotaxic protein CheY [K03413]
* Cenrod_1780: CheY-like chemotaxis protein [K03413]
* cheY-6 (Cenrod_1783): chemotaxic protein CheY [K03413]
* Cenrod_1531: CheY-like chemotaxis protein [K03413]
* Cenrod_1530: chemotaxis protein CheC [K03410]
* cheZ-2 (Cenrod_2030): chemotaxis protein CheZ [K03414]
* cheZ-1 (Cenrod_1300): chemotaxis protein CheZ [K03414]
* cheB-3 (Cenrod_1505): chemotaxis response regulator CheB [K03412; EC 3.1.1.61, 3.5.1.44]
* cheB-1 (Cenrod_0325): chemotaxis response regulator CheB [K03412; EC 3.1.1.61, 3.5.1.44]
* cheB-2 (Cenrod_1191): chemotaxis response regulator CheB [K03412; EC 3.1.1.61, 3.5.1.44]
* Cenrod_1263: CheY-like chemotaxis protein [K03412; EC 3.1.1.61, 3.5.1.44]
* cheB-5 (Cenrod_2137): chemotaxis response regulator CheB [K03412; EC 3.1.1.61, 3.5.1.44]
* cheB-4 (Cenrod_1735): chemotaxis response regulator CheB [K03412; EC 3.1.1.61, 3.5.1.44]
* cheBR-2 (Cenrod_1886): chemotaxis-related methylase [K13924; EC 2.1.1.80, 3.1.1.61]
* cheBR-1 (Cenrod_0168): chemotaxis-related methylase [K13924; EC 2.1.1.80, 3.1.1.61]
* Cenrod_2640: signal transduction protein [K13924; EC 2.1.1.80, 3.1.1.61]
* cheV-1 (Cenrod_1791): chemotaxis signal transduction protein [K03415]
* cheV-2 (Cenrod_1856): chemotaxis signal transduction protein [K03415]
* Cenrod_1504: chemotaxis methyltransferase protein [K03411; EC 3.5.1.44]
* cheD-1 (Cenrod_0326): chemotaxis protein CheD [K03411; EC 3.5.1.44]
* cheD-2 (Cenrod_1734): chemotaxis protein CheD [K03411; EC 3.5.1.44]
* cheR-4 (Cenrod_1503): chemotaxis methyltransferase CheR [K00575; EC 2.1.1.80]
* cheR-1 (Cenrod_0327): chemotaxis methyltransferase CheR [K00575; EC 2.1.1.80]
* cheR-2 (Cenrod_1193): chemotaxis methyltransferase CheR [K00575; EC 2.1.1.80]
* cheR-3 (Cenrod_1264): chemotaxis methyltransferase CheR [K00575; EC 2.1.1.80]
* cheR-6 (Cenrod_2138): chemotaxis methyltransferase CheR [K00575; EC 2.1.1.80]
* cheR-5 (Cenrod_1733): chemotaxis methyltransferase CheR [K00575; EC 2.1.1.80]
* fliG (Cenrod_2310): flagellar motor switch protein FliG [K02410]
* fliM (Cenrod_2304): flagellar motor switch protein FliM [K02416]
* fliNY (Cenrod_2303): flagellar motor switch protein FliNY [K02417]
* motA (Cenrod_1297): chemotaxis protein MotA [K02556]
* motB (Cenrod_1298): chemotaxis protein MotB [K02557]

The pathway described above: Bacterial chemotaxis - Candidatus Symbiobacter mobilis
KEGG pathway cbx02030
Class: Cellular Processes > Cell motility

Chemotaxis is the process by which cells sense chemical gradients in their environment and then move towards more favorable conditions. In chemotaxis, events at the receptors control autophosphorylation of the CheA histidine kinase, and the phosphohistidine is the substrate for the response regulator CheY, which catalyzes the transfer of the phosphoryl group to a conserved aspartate. The resulting CheY-P can interact with the switch mechanism in the motor. This interaction causes a change in behavior, such as in direction or speed of rotation of flagella.
